MapMan bin: Redox homeostasis > thiol-based redox regulation > methionine sulfoxide reductase activities > methionine S-enantiomer sulfoxide reductase (MsrA)
Species: Spirodela polyrhiza
Database: MapMan bin assignment (MapMan store resource 545)
Identifier: 10.4.4.1
Parent bin: Redox homeostasis > thiol-based redox regulation > methionine sulfoxide reductase activities

Genes assigned to this bin (1):
- spipo4g0036600
